1296.67 (emmamglass/ProbioticsAndWomensHealth): D-Alanine metabolism
Organism: Mammaliicoccus sciuri
4 reactions and 7 genes.
The model file names no subsystems; reactions are grouped by the subsystem or pathway that their identifiers have in BiGG, VMH, KEGG or MetaCyc, so a group may be only a fragment of its pathway.
Identifiers like sscu:CEP64_02990 are KEGG genes, often of other species, which seem to stand in for this genome's matching genes.

1. ALAR (rxn38030_c), EC 5.1.1.1
   L-Alanine <=> D-Alanine  (cytosol)
   Genes: sscu:CEP64_02990 or sscu:CEP64_06310

2. D-Alanine Aminotransferase (rxn27774_c), EC 2.6.1.21
   D-Alanine + 2-Oxoglutarate <=> Pyruvate + D-Glutamate  (cytosol)
   Genes: sscu:CEP64_04495

3. D-Alanine:poly(ribitol phosphate) ligase (AMP-forming) (rxn06227_c), EC 6.1.1.13
   (Ribitol phosphate)n + ATP + D-Alanine <=> O-D-Alanyl-poly(ribitol phosphate) + PPi + AMP + H+  (cytosol)
   Genes: sscu:CEP64_09020 or sscu:CEP64_09030

4. ALAALAr (rxn38070_c), EC 6.3.2.4
   ATP + 2 D-Alanine => ADP + Phosphate + H+ + Ala-Ala  (cytosol)
   Genes: sscu:CEP64_02950 or elm:ELI_4118

Genes: sscu:CEP64_04495, sscu:CEP64_09020, sscu:CEP64_09030, sscu:CEP64_02990, sscu:CEP64_06310, sscu:CEP64_02950, elm:ELI_4118